Organism: Piliocolobus tephrosceles. Proteins placed by automatic annotation (unreviewed entries).

Member: dihydropyrimidine dehydrogenase (NADP(+)) (EC 1.3.1.2). Genes: DPYD (A0A8C9LSQ6)
  5,6-dihydrouracil + NADP(+) = uracil + NADPH + H(+) [RHEA:18093]
  5,6-dihydrothymine + NADP(+) = thymine + NADPH + H(+) [RHEA:58284]
Member: dihydropyrimidine dehydrogenase (NADP(+)) (EC 1.3.1.2). Genes: DPYD (A0A8C9HSG5)
  5,6-dihydrothymine + NADP(+) = thymine + NADPH + H(+) [RHEA:58284]
  5,6-dihydrouracil + NADP(+) = uracil + NADPH + H(+) [RHEA:18093]

Pathway: beta-alanine biosynthesis (amino-acid biosynthesis) in Piliocolobus tephrosceles.
